# Predicted complex CACNG2-CHEK2-TP63
Organism: Homo sapiens
Complex Portal accession: CPX-16839

Components:
1. CHEK2 (Serine/threonine-protein kinase Chk2, UniProt O96017)
2. TP63 (Tumor protein 63, UniProt Q9H3D4)
3. CACNG2 (Voltage-dependent calcium channel gamma-2 subunit, UniProt Q9Y698)

hu.MAP: huMAP3_11513.1
Evidence: machine learning method evidence used in automatic assertion (ECO:0008004)